MapMan bin: Coenzyme metabolism > phylloquinone biosynthesis > 2-phytyl-1,4-naphthoquinone methyltransferase (MenG)
Species: Schrenkiella parvula
Database: MapMan bin assignment (PLAZA 5.0)
Identifier: 7.14.8
Parent bin: Coenzyme metabolism > phylloquinone biosynthesis

Genes assigned to this bin (1):
- Sp1g20810
